Organism: Allium sativum
Source: MapMan bin assignment (PLAZA 5.0)

Factor (2):
Asa7G02356, Asa4G02877

Factor (1):
Asa6G03133

Factor (1):
Asa2G03679

MapMan bin: Protein biosynthesis > ribosome biogenesis > small ribosomal subunit (SSU) > SSU processome > pre-40S ribosomal subunit nuclear assembly > MPP10 module
Identifier: 17.1.3.2.1.1
Parent bin: Protein biosynthesis > ribosome biogenesis > small ribosomal subunit (SSU) > SSU processome > pre-40S ribosomal subunit nuclear assembly
Child terms with annotated genes: Protein biosynthesis > ribosome biogenesis > small ribosomal subunit (SSU) > SSU processome > pre-40S ribosomal subunit nuclear assembly > MPP10 module > assembly factor (Imp3) (2); Protein biosynthesis > ribosome biogenesis > small ribosomal subunit (SSU) > SSU processome > pre-40S ribosomal subunit nuclear assembly > MPP10 module > assembly factor (Imp4) (1); Protein biosynthesis > ribosome biogenesis > small ribosomal subunit (SSU) > SSU processome > pre-40S ribosomal subunit nuclear assembly > MPP10 module > assembly factor (Mpp10) (1)
